C5-Branched dibasic acid metabolism - Ancylobacter polymorphus
KEGG pathway apol00660
Organism: Ancylobacter polymorphus (Prokaryotes > Bacteria > Alphaproteobacteria > Ancylobacter)
Projected from a reference pathway through KEGG orthologs, so not all of it need apply to this organism.
Class: Metabolism > Carbohydrate metabolism

## Isoleucine biosynthesis, pyruvate => 2-oxobutanoate (module M00535, partly present)
Step 1: Pyruvate => (R)-2-Methylmalate. Reaction R07399. No gene is listed for this step.
Step 2: (R)-2-Methylmalate <=> 2-Methylmaleate. (R)-2-Methylmalate <=> 2-Methylmaleate + H2O (R03896, EC 4.2.1.35). Catalysed by 3-isopropylmalate/(R)-2-methylmalate dehydratase large subunit: leuC (K9D25_10850); 3-isopropylmalate/(R)-2-methylmalate dehydratase small subunit: leuD (K9D25_10865).
Step 3: 2-Methylmaleate <=> D-erythro-3-Methylmalate. 2-Methylmaleate + H2O <=> D-erythro-3-Methylmalate (R03898, EC 4.2.1.35). Catalysed by 3-isopropylmalate/(R)-2-methylmalate dehydratase large subunit: leuC; 3-isopropylmalate/(R)-2-methylmalate dehydratase small subunit: leuD.
Step 4: D-erythro-3-Methylmalate <=> 2-Oxobutanoate. 2-Oxobutanoate + CO2 + NADH + H+ <=> D-erythro-3-Methylmalate + NAD+ (R00994, EC 1.1.1.85). Catalysed by 3-isopropylmalate dehydrogenase: leuB (K9D25_10895), K9D25_19935.

## Further reactions
Pyruvate => (S)-2-Acetolactate. (S)-2-Acetolactate + CO2 <=> 2 Pyruvate (R00226, EC 2.2.1.6). Catalysed by acetolactate synthase I/II/III large subunit: K9D25_00035, K9D25_01515, K9D25_11635, alsS (K9D25_23305); acetolactate synthase I/III small subunit: ilvN (K9D25_01510).
(S)-2-Acetolactate => (R)-Acetoin. (S)-2-Acetolactate <=> (R)-Acetoin + CO2 (R02948, EC 4.1.1.5). Catalysed by acetolactate decarboxylase: budA (K9D25_23300).
Itaconate <=> Itaconyl-CoA. ATP + Itaconate + CoA <=> ADP + Orthophosphate + Itaconyl-CoA (R02404, EC 6.2.1.5). Catalysed by succinyl-CoA synthetase alpha subunit: sucD (K9D25_10260); succinyl-CoA synthetase beta subunit: sucC (K9D25_10265).
